Pathway: Glyoxylate and dicarboxylate metabolism - Staphylococcus chromogenes
KEGG pathway schr00630
Organism: Staphylococcus chromogenes (Prokaryotes > Bacteria > Bacilli > Staphylococcus)
The steps and any description are KEGG's general ones. This genome's genes are matched to them by orthology.
Class: Metabolism > Carbohydrate metabolism

## Reactions
* Acetyl-CoA => Acetoacetyl-CoA. 2 Acetyl-CoA <=> CoA + Acetoacetyl-CoA (R00238, EC 2.3.1.9). Catalysed by acetyl-CoA C-acetyltransferase: DWB92_10925.
* 2-Phosphoglycolate => Glycolate. 2-Phosphoglycolate + H2O <=> Glycolate + Orthophosphate (R01334, EC 3.1.3.18). Catalysed by phosphoglycolate phosphatase: DWB92_10990.
* Hydrogen peroxide => Oxygen. 2 Hydrogen peroxide <=> Oxygen + 2 H2O (R00009, EC 1.11.1.6). Catalysed by catalase: DWB92_01935, DWB92_07205.
* Hydroxypyruvate => D-Glycerate. D-Glycerate + NAD+ <=> Hydroxypyruvate + NADH + H+ (R01388, EC 1.1.1.26). Catalysed by glyoxylate reductase: DWB92_09435.
* Glycine => Ammonia. Glycine + Tetrahydrofolate + NAD+ <=> 5,10-Methylenetetrahydrofolate + Ammonia + CO2 + NADH + H+ (R01221, EC 1.4.1.27). Catalysed by glycine cleavage system P protein (glycine dehydrogenase) subunit 1: DWB92_06410; glycine cleavage system P protein (glycine dehydrogenase) subunit 2: DWB92_06415; dihydrolipoyl dehydrogenase: lpdA (DWB92_06510), lpdA (DWB92_08315); glycine cleavage system T protein (aminomethyltransferase): gcvT (DWB92_06405); glycine cleavage system H protein: gcvH (DWB92_09845).
* Citrate <=> cis-Aconitate. Citrate <=> cis-Aconitate + H2O (R01325, EC 4.2.1.3). Catalysed by aconitate hydratase: acnA (DWB92_07130).
* cis-Aconitate <=> Isocitrate. Isocitrate <=> cis-Aconitate + H2O (R01900, EC 4.2.1.3). Catalysed by aconitate hydratase: acnA.
* (S)-Malate <=> Oxaloacetate. (S)-Malate + NAD+ <=> Oxaloacetate + NADH + H+ (R00342, EC 1.1.1.37). Catalysed by malate dehydrogenase: mdh (DWB92_10400).
* Formate <=> CO2. Formate + NAD+ <=> H+ + CO2 + NADH (R00519, EC 1.17.1.9). Catalysed by formate dehydrogenase major subunit: DWB92_02730.
* Glycolate <=> Glyoxylate. Glycolate + NAD+ <=> Glyoxylate + NADH + H+ (R00717, EC 1.1.1.26). Catalysed by glyoxylate reductase: DWB92_09435.
* L-Glutamate => L-Glutamine. ATP + L-Glutamate + Ammonia <=> ADP + Orthophosphate + L-Glutamine (R00253, EC 6.3.1.2). Catalysed by glutamine synthetase: glnA (DWB92_07300).
* D-Glycerate => 2-Phospho-D-glycerate. D-Glycerate + ATP <=> 2-Phospho-D-glycerate + ADP (R08572, EC 2.7.1.165). Catalysed by glycerate 2-kinase: DWB92_02140, DWB92_10175, DWB92_11890.
* Acetate => Acetyl-CoA. ATP + Acetate + CoA <=> AMP + Diphosphate + Acetyl-CoA (R00235, EC 6.2.1.1). Catalysed by acetyl-CoA synthetase: DWB92_00880, DWB92_05495.
* N-Formylderivatives => Formate. Formamide + H2O <=> Formate + Ammonia (R00524, EC 3.5.1.49). Catalysed by formamidase: DWB92_09265.
* N-Formylderivatives => Formate. L-Formylkynurenine + H2O <=> Formate + L-Kynurenine (R01959, EC 3.5.1.9). Catalysed by arylformamidase: DWB92_01905.

## Modules complete in this genome
* Glycine cleavage system (M00621)
